Lipopolysaccharide biosynthesis in Methanobacterium lacus
Subsystem of KBase model GCF_000191585.1, a genome-scale metabolic model of Methanobacterium lacus. It holds 18 reactions.
The model file names no subsystems; reactions are grouped by the subsystem or pathway that their identifiers have in BiGG, VMH, KEGG or MetaCyc, so a group may be only a fragment of its pathway.

- Sedoheptulose7-phosphate -> D-Glycero-D-manno-heptose7-phosphate in the cytosol. D-glycero-beta-D-manno-heptose-7-phosphate aldose-ketose-isomerase (EC 5.3.1.28), no gene assigned.
- ATP + D-Glycero-D-manno-heptose7-phosphate -> ADP + H+ + D-Glycero-D-manno-heptose1-7-bisphosphate in the cytosol. ATP:D-glycero-beta-D-manno-heptose 7-phosphate 1-phosphotransferase (EC 2.7.1.167), no gene assigned.
- H2O + D-Glycero-D-manno-heptose1-7-bisphosphate -> Phosphate + D-Glycero-D-manno-heptose1-phosphate in the cytosol. D-glycero-beta-D-manno-heptose 1,7-bisphosphate 7-phosphohydrolase (EC 3.1.3.82), no gene assigned.
- ATP + D-Glycero-D-manno-heptose1-phosphate -> PPi + ADP-D-glycero-D-manno-heptose in the cytosol. ATP:D-glycero-beta-D-manno-heptose 1-phosphate adenylyltransferase (EC 2.7.7.70), no gene assigned.
- ADP-D-glycero-D-manno-heptose -> ADP-L-glycero-D-manno-heptose in the cytosol. ADP-D-glycero-D-manno-heptose 6-epimerase (EC 5.1.3.20), no gene assigned.
- H2O + Phosphoenolpyruvate + D-Arabinose5-phosphate -> Phosphate + 3-Deoxy-D-manno-octulosonate8-phosphate in the cytosol. phosphoenolpyruvate:D-arabinose-5-phosphate C-(1-carboxyvinyl)transferase (phosphate-hydrolysing, 2-carboxy-2-oxoethyl-forming) (EC 2.5.1.55, 4.1.2.16), no gene assigned.
- H2O + 3-Deoxy-D-manno-octulosonate8-phosphate -> Phosphate + KDO in the cytosol. 3-Deoxy-D-manno-octulosonate-8-phosphate 8-phosphohydrolase (EC 3.1.3.45), no gene assigned.
- CTP + KDO -> PPi + H+ + CMP-KDO in the cytosol. CTP:3-deoxy-D-manno-octulosonate cytidylyltransferase (EC 2.7.7.38), no gene assigned.
- CMP-KDO + Lipid IV(A) -> CMP + H+ + KDO-lipid IV(A) in the cytosol. CMP-3-deoxy-D-manno-oct-2-ulosonate:lipid IVA 3-deoxy-D-manno-oct-2-ulosonate transferase (EC 2.4.99.12), no gene assigned.
- CMP-KDO + KDO-lipid IV(A) -> CMP + H+ + kdo2-lipid iva in the cytosol. CMP-3-deoxy-D-manno-oct-2-ulosonate:(KDO)-lipid IVA 3-deoxy-D-manno-oct-2-ulosonate transferase (EC 2.4.99.13), no gene assigned.
- kdo2-lipid iva + Dodecanoyl-ACP -> Lauroyl-KDO2-lipid IV(A) + ACP in the cytosol. Endotoxin Synthesis (lauroyl transferase) (EC 2.3.1.-, 2.3.1.241), no gene assigned.
- Lauroyl-KDO2-lipid IV(A) + Myristoyl-ACP -> kdo2-lipid a + ACP in the cytosol. Endotoxin Synthesis (myristoyl transferase) (EC 2.3.1.-), no gene assigned.
- UDP-N-acetylglucosamine + H+ + HMA -> UDP-3-O-(beta-hydroxymyristoyl)-N-acetylglucosamine + ACP in the cytosol. (R)-3-Hydroxytetradecanoly-[acyl-carrier-protein]:UDP-N-acetyl-glucosamine 3-O-(3-hydroxytetradecanoyl)transferase (EC 2.3.1.129), no gene assigned.
- H2O + UDP-3-O-(beta-hydroxymyristoyl)-N-acetylglucosamine -> Acetate + UDP-3-O-(beta-hydroxymyristoyl)-D-glucosamine in the cytosol. UDP-3-O-[(3R)-3-hydroxymyristoyl]-N-acetylglucosamine amidohydrolase (EC 3.5.1.108), no gene assigned.
- UDP-3-O-(beta-hydroxymyristoyl)-D-glucosamine + HMA -> UDP-2,3-bis(3-hydroxytetradecanoyl)glucosamine + ACP in the cytosol. (3R)-3-hydroxymyristoyl-[acyl-carrier protein]:UDP-3-O-[(3R)-3-hydroxymyristoyl]-alpha-D-glucosamine N-acetyltransferase (EC 2.3.1.191), no gene assigned.
- UDP-2,3-bis(3-hydroxytetradecanoyl)glucosamine + Lipid X -> UDP + Lipid A disaccharide in the cytosol. UDP-2,3-bis(3-hydroxytetradecanoyl)glucosamine:2,3-bis-(3-hydroxytetradecanoyl)-alpha-D-glucosaminyl-1-phosphate 2,3-bis(3-hydroxytetradecanoyl)-glucosaminyltransferase (EC 2.4.1.182), no gene assigned.
- ATP + Lipid A disaccharide -> ADP + H+ + Lipid IV(A) in the cytosol. ATP:2,3,2',3'-tetrakis(3-hydroxytetradecanoyl)-D-glucosaminyl-beta-D-1,6-glucosaminyl-alpha-phosphate 4-O'-phosphotransferase (EC 2.7.1.130), no gene assigned.
- H2O + UDP-2,3-bis(3-hydroxytetradecanoyl)glucosamine -> 2 H+ + UMP + Lipid X in the cytosol. UDP-2,3-bis[(3R)-3-hydroxymyristoyl]-alpha-D-glucosamine 2,3-bis[(3R)-3-hydroxymyristoyl]-beta-D-glucosaminyl 1-phosphate phosphohydrolase (EC 3.6.1.54), no gene assigned.